Pathway: Pyrimidine metabolism - Uruburuella testudinis
KEGG pathway ute00240
Organism: Uruburuella testudinis (Prokaryotes > Bacteria > Betaproteobacteria > Uruburuella)
Genes are placed on KEGG's reference pathway by orthology. The organism may not use every step.
Class: Metabolism > Nucleotide metabolism

[De novo pyrimidine biosynthesis, glutamine (+ PRPP) => UMP (module M00051, complete in this genome)]
Step 1: L-Glutamine => Carbamoyl phosphate. 2 ATP + L-Glutamine + HCO3- + H2O <=> 2 ADP + Orthophosphate + L-Glutamate + Carbamoyl phosphate (R00575, EC 6.3.5.5). Catalysed by carbamoyl-phosphate synthase large subunit: carB (LVJ83_12360), LVJ83_02545; carbamoyl-phosphate synthase small subunit: carA (LVJ83_12390).
Step 2: Carbamoyl phosphate => N-Carbamoyl-L-aspartate. Carbamoyl phosphate + L-Aspartate <=> Orthophosphate + N-Carbamoyl-L-aspartate (R01397, EC 2.1.3.2). Catalysed by aspartate carbamoyltransferase catalytic subunit: pyrB (LVJ83_01235); aspartate carbamoyltransferase regulatory subunit: pyrI (LVJ83_01240).
Step 3: N-Carbamoyl-L-aspartate <=> (S)-Dihydroorotate. (S)-Dihydroorotate + H2O <=> N-Carbamoyl-L-aspartate (R01993, EC 3.5.2.3). Catalysed by dihydroorotase: pyrC (LVJ83_04135).
Step 4: (S)-Dihydroorotate <=> Orotate. (S)-Dihydroorotate + Fumarate <=> Orotate + Succinate (R01867, EC 1.3.98.1). Catalysed by dihydroorotate dehydrogenase (fumarate): LVJ83_00100. Alternatively: (S)-Dihydroorotate + Quinone <=> Orotate + Hydroquinone (R01868, EC 1.3.5.2). Catalysed by dihydroorotate dehydrogenase: LVJ83_01830.
Step 5: Orotate + 5-Phospho-alpha-D-ribose 1-diphosphate <=> Orotidine 5'-phosphate. Orotidine 5'-phosphate + Diphosphate <=> Orotate + 5-Phospho-alpha-D-ribose 1-diphosphate (R01870, EC 2.4.2.10). Catalysed by orotate phosphoribosyltransferase: pyrE (LVJ83_02370).
Step 6: Orotidine 5'-phosphate => UMP. Orotidine 5'-phosphate <=> UMP + CO2 (R00965, EC 4.1.1.23). Catalysed by orotidine-5'-phosphate decarboxylase: pyrF (LVJ83_03760).

[Pyrimidine deoxyribonucleotide biosynthesis, UDP => dTTP (module M00938, complete in this genome)]
Step 1: UDP => dUDP. dUDP + Thioredoxin disulfide + H2O <=> Thioredoxin + UDP (R02018, EC 1.17.4.1). Catalysed by ribonucleoside-diphosphate reductase alpha chain: nrdA (LVJ83_07575); ribonucleoside-diphosphate reductase beta chain: nrdB (LVJ83_07570).
Step 2: dUDP <=> dUTP. ATP + dUDP <=> ADP + dUTP (R02331, EC 2.7.4.6). Catalysed by nucleoside-diphosphate kinase: ndk (LVJ83_07620).
Step 3: dUTP => dUMP. dUTP + H2O <=> dUMP + Diphosphate (R02100, EC 3.6.1.23). Catalysed by dUTP diphosphatase: dut (LVJ83_07265).
Step 4: dUMP => dTMP. dUMP + 5,10-Methylenetetrahydrofolate <=> Dihydrofolate + dTMP (R02101, EC 2.1.1.45). Catalysed by thymidylate synthase: LVJ83_04030.
Step 5: dTMP => dTDP. ATP + dTMP <=> ADP + dTDP (R02094, EC 2.7.4.9). Catalysed by dTMP kinase: tmk (LVJ83_09500).
Step 6: dTDP <=> dTTP. ATP + dTDP <=> ADP + dTTP (R02093, EC 2.7.4.6). Catalysed by nucleoside-diphosphate kinase: ndk.

[Pyrimidine ribonucleotide biosynthesis, UMP => UDP/UTP,CDP/CTP (module M00052, complete in this genome)]
Step 1: UMP <=> UDP. ATP + UMP <=> ADP + UDP (R00158, EC 2.7.4.22). Catalysed by uridylate kinase: pyrH (LVJ83_02025).
Step 2: UDP <=> UTP. ATP + UDP <=> ADP + UTP (R00156, EC 2.7.4.6). Catalysed by nucleoside-diphosphate kinase: ndk.
Step 3: UTP => CTP. ATP + UTP + Ammonia <=> ADP + Orthophosphate + CTP (R00571, EC 6.3.4.2). Catalysed by CTP synthase: LVJ83_06400. Alternatively: ATP + UTP + L-Glutamine + H2O <=> ADP + Orthophosphate + CTP + L-Glutamate (R00573, EC 6.3.4.2). Catalysed by CTP synthase: LVJ83_06400.
Step 4: CTP <=> CDP. ATP + CDP <=> ADP + CTP (R00570, EC 2.7.4.6). Catalysed by nucleoside-diphosphate kinase: ndk.

[Deoxyribonucleotide biosynthesis, ADP/GDP/CDP/UDP => dATP/dGTP/dCTP/dUTP (module M00053, complete in this genome)]
Step 1: ADP => dADP. dADP + Thioredoxin disulfide + H2O <=> Thioredoxin + ADP (R02017, EC 1.17.4.1). Catalysed by ribonucleoside-diphosphate reductase alpha chain: nrdA; ribonucleoside-diphosphate reductase beta chain: nrdB.
Step 2: dADP => dATP. ATP + dADP <=> ADP + dATP (R01137, EC 2.7.4.6). Catalysed by nucleoside-diphosphate kinase: ndk.
Step 3: New starting compound: GDP => dGDP. dGDP + Thioredoxin disulfide + H2O <=> GDP + Thioredoxin (R02019, EC 1.17.4.1). Catalysed by ribonucleoside-diphosphate reductase alpha chain: nrdA; ribonucleoside-diphosphate reductase beta chain: nrdB.
Step 4: dGDP => dGTP. ATP + dGDP <=> ADP + dGTP (R01857, EC 2.7.4.6). Catalysed by nucleoside-diphosphate kinase: ndk.
Step 5: New starting compound: CDP => dCDP. dCDP + Thioredoxin disulfide + H2O <=> Thioredoxin + CDP (R02024, EC 1.17.4.1). Catalysed by ribonucleoside-diphosphate reductase alpha chain: nrdA; ribonucleoside-diphosphate reductase beta chain: nrdB.
Step 6: dCDP <=> dCTP. ATP + dCDP <=> ADP + dCTP (R02326, EC 2.7.4.6). Catalysed by nucleoside-diphosphate kinase: ndk.
Step 7: New starting compound: UDP => dUDP. Reaction R02018 (nrdA, nrdB), as in step 1 of module M00938.
Step 8: dUDP <=> dUTP. Reaction R02331 (ndk), as in step 2 of module M00938.

[Further reactions]
3-Oxopropanoate => 3-Hydroxypropanoate. 3-Hydroxypropanoate + NADP+ <=> 3-Oxopropanoate + NADPH + H+ (R09289, EC 1.1.1.-). Catalysed by 3-hydroxy acid dehydrogenase / malonic semialdehyde reductase: LVJ83_10370.
Uracil => UMP. UMP + Diphosphate <=> Uracil + 5-Phospho-alpha-D-ribose 1-diphosphate (R00966, EC 2.4.2.9). Catalysed by uracil phosphoribosyltransferase: upp (LVJ83_07005).
UMP => Uridine. UMP + H2O <=> Uridine + Orthophosphate (R00963, EC 3.1.3.5). Catalysed by 5'/3'-nucleotidase: surE (LVJ83_06010).
Uridine => UMP. ATP + Uridine <=> ADP + UMP (R00964, EC 2.7.1.48). Catalysed by uridine kinase: udk (LVJ83_00150).
Uridine => UMP. UTP + Uridine <=> UDP + UMP (R00967). Catalysed by uridine kinase: udk.
Uridine => UMP. GTP + Uridine <=> GDP + UMP (R00968, EC 2.7.1.48). Catalysed by uridine kinase: udk.
Uridine => UMP. ITP + Uridine <=> IDP + UMP (R00970). Catalysed by uridine kinase: udk.
Uridine <=> Uracil. Uridine + Orthophosphate <=> Uracil + alpha-D-Ribose 1-phosphate (R01876, EC 2.4.2.2). Catalysed by purine/pyrimidine-nucleoside phosphorylase: LVJ83_07470.
Uridine => UMP. dGTP + Uridine <=> dGDP + UMP (R01880). Catalysed by uridine kinase: udk.
Uridine => UMP. dTTP + Uridine <=> dTDP + UMP (R02097). Catalysed by uridine kinase: udk.
Uridine => UMP. dCTP + Uridine <=> dCDP + UMP (R02327). Catalysed by uridine kinase: udk.
Uridine => UMP. dUTP + Uridine <=> dUDP + UMP (R02332). Catalysed by uridine kinase: udk.
dUMP => dUDP. ATP + dUMP <=> ADP + dUDP (R02098, EC 2.7.4.9). Catalysed by dTMP kinase: tmk.
dUMP => Deoxyuridine. dUMP + H2O <=> Deoxyuridine + Orthophosphate (R02102, EC 3.1.3.5). Catalysed by 5'/3'-nucleotidase: surE.
dTMP => Thymidine. dTMP + H2O <=> Thymidine + Orthophosphate (R01569, EC 3.1.3.5). Catalysed by 5'/3'-nucleotidase: surE.
Thymidine <=> Thymine + 2-Deoxy-D-ribose 1-phosphate. Thymidine + Orthophosphate <=> Thymine + 2-Deoxy-D-ribose 1-phosphate (R01570, EC 2.4.2.2). Catalysed by purine/pyrimidine-nucleoside phosphorylase: LVJ83_07470.
dTTP => dTMP. dTTP + H2O <=> dTMP + Diphosphate (R11323, EC 3.6.1.-). Catalysed by nucleoside triphosphate pyrophosphatase: LVJ83_10025.
UTP => UMP. UTP + H2O <=> UMP + Diphosphate (R00662, EC 3.6.1.-). Catalysed by nucleoside triphosphate pyrophosphatase: LVJ83_10025.
UTP => dUTP. UTP + Formate <=> dUTP + CO2 + H2O (R11635, EC 1.1.98.6). Catalysed by ribonucleoside-triphosphate reductase (formate): nrdD (LVJ83_06830).
CTP => CMP. CTP + H2O <=> CMP + Diphosphate (R00515, EC 3.6.1.-). Catalysed by nucleoside triphosphate pyrophosphatase: LVJ83_10025.
Cytosine <=> Cytidine. Cytidine + Orthophosphate <=> Cytosine + alpha-D-Ribose 1-phosphate (R02296, EC 2.4.2.2). Catalysed by purine/pyrimidine-nucleoside phosphorylase: LVJ83_07470.
Cytidine => CMP. ATP + Cytidine <=> ADP + CMP (R00513, EC 2.7.1.48). Catalysed by uridine kinase: udk.
CMP => Cytidine. CMP + H2O <=> Cytidine + Orthophosphate (R00511, EC 3.1.3.5). Catalysed by 5'/3'-nucleotidase: surE.
Cytidine => CMP. UTP + Cytidine <=> UDP + CMP (R00516). Catalysed by uridine kinase: udk.
CMP <=> CDP. ATP + CMP <=> ADP + CDP (R00512, EC 2.7.4.25). Catalysed by CMP/dCMP kinase: cmk (LVJ83_07640).
dCMP => Deoxycytidine. dCMP + H2O <=> Deoxycytidine + Orthophosphate (R01664, EC 3.1.3.5). Catalysed by 5'/3'-nucleotidase: surE.
dCMP <=> dCDP. ATP + dCMP <=> ADP + dCDP (R01665, EC 2.7.4.25). Catalysed by CMP/dCMP kinase: cmk.
2'-Deoxy-5-hydroxymethylcytidine-5'-diphosphate => 2'-Deoxy-5-hydroxymethylcytidine-5'-triphosphate. 2'-Deoxy-5-hydroxymethylcytidine-5'-diphosphate + ATP <=> 2'-Deoxy-5-hydroxymethylcytidine-5'-triphosphate + ADP (R00139, EC 2.7.4.6). Catalysed by nucleoside-diphosphate kinase: ndk.
dCTP => dUTP. dCTP + H2O <=> dUTP + Ammonia (R02325, EC 3.5.4.13). Catalysed by dCTP deaminase: dcd (LVJ83_11545).
Cytidine => CMP. GTP + Cytidine <=> GDP + CMP (R00517, EC 2.7.1.48). Catalysed by uridine kinase: udk.
Cytidine => CMP. dATP + Cytidine <=> dADP + CMP (R01548). Catalysed by uridine kinase: udk.
Cytidine => CMP. dGTP + Cytidine <=> dGDP + CMP (R02091). Catalysed by uridine kinase: udk.
Cytidine => CMP. dCTP + Cytidine <=> dCDP + CMP (R02371). Catalysed by uridine kinase: udk.
Cytidine => CMP. dUTP + Cytidine <=> dUDP + CMP (R02372). Catalysed by uridine kinase: udk.
CTP => dCTP. CTP + Formate <=> dCTP + CO2 + H2O (R11636, EC 1.1.98.6). Catalysed by ribonucleoside-triphosphate reductase (formate): nrdD.
3'-UMP => Uridine. 3'-UMP + H2O <=> Uridine + Orthophosphate (R01877, EC 3.1.3.6). Catalysed by 5'/3'-nucleotidase: surE.
3'-CMP => Cytidine. 3'-CMP + H2O <=> Cytidine + Orthophosphate (R02370, EC 3.1.3.6). Catalysed by 5'/3'-nucleotidase: surE.

[Compounds on the reference map, across all species]
UDP; DNA; RNA; CMP; CTP; L-Glutamine; UTP; Urea; beta-Alanine; UMP; Uracil; CDP; 5-Phospho-alpha-D-ribose 1-diphosphate; Carbamoyl phosphate; Thymine; Thymidine; 3-Oxopropanoate; dCMP; Orotate; Uridine; (S)-Dihydroorotate; dTDP; dTMP; dUMP; Cytosine; Malonate; 5,6-Dihydrouracil; N-Carbamoyl-L-aspartate; dCTP; dTTP; dUTP; Cytidine; Deoxyuridine; 2-Deoxy-D-ribose 1-phosphate; dCDP; Barbiturate; Deoxycytidine; 3',5'-Cyclic CMP; 3-Hydroxypropanoate; Orotidine 5'-phosphate; Pseudouridine 5'-phosphate; (R)-3-Amino-2-methylpropanoate; dUDP; 3'-UMP; Carbamate; Pseudouridine; Methylmalonate; 2',3'-Cyclic CMP; 2',3'-Cyclic UMP; 5-Methylcytosine; 3-Ureidopropionate; 5-Hydroxymethyldeoxycytidylate; 5-Methylbarbiturate; 3'-CMP; P1,P4-Bis(5'-uridyl) tetraphosphate; 2'-Deoxy-5-hydroxymethylcytidine-5'-diphosphate; 2'-Deoxy-5-hydroxymethylcytidine-5'-triphosphate; 3-Oxo-3-ureidopropanoate; (Z)-3-Ureidoacrylate peracid; (Z)-3-Peroxyaminoacrylate; Aminoacrylate; Ureidoacrylate; 3-Oxo-3-ureidoisobutyrate; (R)-5,6-Dihydrothymine; (R)-3-Ureidoisobutyrate; 3',5'-Cyclic UMP

[Modules complete in this genome]
De novo pyrimidine biosynthesis, glutamine (+ PRPP) => UMP (M00051)
Pyrimidine ribonucleotide biosynthesis, UMP => UDP/UTP,CDP/CTP (M00052)
Deoxyribonucleotide biosynthesis, ADP/GDP/CDP/UDP => dATP/dGTP/dCTP/dUTP (M00053)
Pyrimidine deoxyribonucleotide biosynthesis, UDP => dTTP (M00938)

[Related pathways]
Pentose phosphate pathway; Arginine biosynthesis; Alanine, aspartate and glutamate metabolism; Valine, leucine and isoleucine degradation; beta-Alanine metabolism
